L-phenylalanine biosynthesis in Dorea formicigenerans

Class: Amino-acid biosynthesis. Proteins placed by automatic annotation (unreviewed entries).

Sub-pathway: phenylpyruvate from prephenate
Step 1 of 1: prephenate dehydratase (EC 4.2.1.51); chorismate mutase (EC 5.4.99.5). Genes: DXB12_13410 (A0A395XPI3)
  prephenate + H(+) = 3-phenylpyruvate + CO2 + H2O [RHEA:21648]
  chorismate = prephenate [RHEA:13897]
